Polypeptide chain elongation in Microbacterium immunditiarum

Class: Protein biosynthesis. Proteins placed by automatic annotation (unreviewed entries).

Other members. Genes: efp (BJ991_002424, A0A7Y9GQ45)
